Biosynthesis of unsaturated fatty acids in Populus trichocarpa
Subsystem of Path2Models BMID000000140833, a genome-scale metabolic model of Populus trichocarpa. It holds 14 reactions and 52 genes.
The model assigns no subsystems; reactions are grouped by the KEGG pathway of their KEGG reaction, so a group may be only a fragment of its pathway. Arrows are two-way because the pipeline did not curate directions.

1. Acyl-[acyl-carrier-protein],hydrogen-donor:oxygen oxidoreductase (MNXR59480_i), EC 1.14.19.2
   Oleoyl-[acyl-carrier protein] + 2 H2O + an oxidized electron acceptor <=> Octadecanoyl-[acyl-carrier protein] + AH2 + dioxygen  (intracellular)
   Genes: POPTR_582749 or POPTR_770126 or POPTR_770129 or POPTR_775515 or POPTR_803352 or POPTR_862463 or POPTR_1094798
   KEGG R03370

2. R07765 (MNXR1839_i), EC 1.3.1.93
   H(+) + NADH(2-) + (2E)-Octadecenoyl-[acp] <=> Octadecanoyl-[acyl-carrier protein] + NAD(+)  (intracellular)
   Genes: POPTR_555276 or POPTR_576267 or POPTR_639726 or POPTR_720621 or POPTR_822481
   KEGG R07765

3. steroyl-CoA,hydrogen-donor:oxygen oxidoreductase (MNXR14994_i), EC 1.14.19.1
   2 H(+) + 2 ferrocytochrome b5 + stearoyl-CoA(4-) + dioxygen <=> 2 ferricytochrome b5 + 2 H2O + oleoyl-CoA(4-)  (intracellular)
   Genes: POPTR_1094798 or POPTR_582749 or POPTR_770126 or POPTR_770129 or POPTR_775515 or POPTR_803352 or POPTR_862463
   KEGG R02222

4. R07764 (MNXR148_i), EC 4.2.1.134
   H2O + (2E)-Octadecenoyl-[acp] <=> 3-Hydroxyoctadecanoyl-[acp]  (intracellular)
   Genes: POPTR_553441 or POPTR_706239 or POPTR_719769
   KEGG R07764

5. R07763 (MNXR192_i), EC 1.1.1.100
   H(+) + 3-Oxostearoyl-[acp] + NADPH <=> 3-Hydroxyoctadecanoyl-[acp] + NADP(+)  (intracellular)
   Genes: POPTR_420605 or POPTR_571216 or POPTR_665443 or POPTR_726104 or POPTR_730005 or POPTR_821856
   KEGG R07763

6. R07759 (MNXR60504_i), EC 1.1.1.-, 1.1.1.211, 1.1.1.330
   H(+) + 3-oxooctadecanoyl-CoA(4-) + NADPH <=> 3-hydroxyoctadecanoyl-CoA(4-) + NADP(+)  (intracellular)
   Genes: POPTR_420605 or POPTR_571216 or POPTR_665443 or POPTR_726104 or POPTR_730005 or POPTR_821856
   KEGG R07759

7. R07760 (MNXR55317_i), EC 4.2.1.-, 4.2.1.134, 4.2.1.17, 4.2.1.74
   H2O + trans-2-octadecenoyl-CoA(4-) <=> 3-hydroxyoctadecanoyl-CoA(4-)  (intracellular)
   Genes: POPTR_706239 or POPTR_719769
   KEGG R07760

8. R07761 (MNXR60505_i), EC 1.3.1.-, 1.3.1.38
   H(+) + NADPH + trans-2-octadecenoyl-CoA(4-) <=> stearoyl-CoA(4-) + NADP(+)  (intracellular)
   Genes: POPTR_720621 or POPTR_822481
   KEGG R07761

9. R07762 (MNXR36453_i), EC 2.3.1.179, 2.3.1.199, 2.3.1.41
   CO(2) + 3-Oxostearoyl-[acp] + holo-[acyl-carrier protein] <=> carboxyacetyl-[acyl-carrier protein] + palmitoyl-[acyl-carrier protein]  (intracellular)
   Genes: POPTR_1066621 or POPTR_409184 or POPTR_568454 or POPTR_714495 or POPTR_739215 or POPTR_830876 or POPTR_910700
   KEGG R07762

10. Palmitoyl-CoA hydrolase (MNXR1988_i), EC 3.1.2.2, 3.1.2.22
   H2O + palmitoyl-CoA <=> H(+) + palmitate + CoA  (intracellular)
   Genes: POPTR_1073630 or POPTR_1109716 or POPTR_755068 or POPTR_209891 or POPTR_570831 or POPTR_643628 or POPTR_709180 or POPTR_817412 or POPTR_833082 or POPTR_834978 or POPTR_836871 or POPTR_847573 or POPTR_850795 or POPTR_884357
   KEGG R01274

11. R07953 (MNXR60588_i), EC 2.3.1.16
   CoA + (6Z,9Z,12Z,15Z,18Z)-3-Oxotetracosapenta-6,9,12,15,18-enoyl-CoA <=> acetyl-CoA(4-) + (4Z,7Z,10Z,13Z,16Z)-Docosapentaenoyl-CoA  (intracellular)
   Genes: POPTR_797159 or POPTR_816771
   KEGG R07953

12. R07937 (MNXR60579_i), EC 2.3.1.16, 2.8.3.8
   CoA + (6Z,9Z,12Z,15Z,18Z,21Z)-3-Oxotetracosahexa-6,9,12,15,18,21-enoyl-CoA <=> acetyl-CoA(4-) + (4Z,7Z,10Z,13Z,16Z,19Z)-Docosahexaenoyl-CoA  (intracellular)
   Genes: POPTR_797159 or POPTR_816771
   KEGG R07937

13. R07950 (MNXR60587_i), EC 1.3.3.6
   FAD + (6Z,9Z,12Z,15Z,18Z)-Tetracosapentaenoyl-CoA <=> FADH2 + (2E,6Z,9Z,12Z,15Z,18Z)-Tetracosahexa-2,6,9,12,15,18-enoyl-CoA  (intracellular)
   Genes: POPTR_582787 or POPTR_646132 or POPTR_717426 or POPTR_735866 or POPTR_780712 or POPTR_831370 or POPTR_832274 or POPTR_836303
   KEGG R07950

14. R07934 (MNXR60578_i), EC 1.3.3.6
   FAD + (6Z,9Z,12Z,15Z,18Z,21Z)-Tetracosahexaenoyl-CoA <=> FADH2 + (2E,6Z,9Z,12Z,15Z,18Z,21Z)-Tetracosahepta-2,6,9,12,15,18,21-enoyl- CoA  (intracellular)
   Genes: POPTR_582787 or POPTR_646132 or POPTR_717426 or POPTR_735866 or POPTR_780712 or POPTR_831370 or POPTR_832274 or POPTR_836303
   KEGG R07934

Genes: POPTR_582749, POPTR_770126, POPTR_770129, POPTR_775515, POPTR_803352, POPTR_862463, POPTR_1094798, POPTR_555276, POPTR_576267, POPTR_639726, POPTR_720621, POPTR_822481, POPTR_553441, POPTR_706239, POPTR_719769, POPTR_1066621, POPTR_409184, POPTR_568454, POPTR_714495, POPTR_739215, POPTR_830876, POPTR_910700, POPTR_420605, POPTR_571216, POPTR_665443, POPTR_726104, POPTR_730005, POPTR_821856, POPTR_1073630, POPTR_1109716, POPTR_755068, POPTR_209891, POPTR_570831, POPTR_643628, POPTR_709180, POPTR_817412, POPTR_833082, POPTR_834978, POPTR_836871, POPTR_847573, POPTR_850795, POPTR_884357, POPTR_797159, POPTR_816771, POPTR_582787, POPTR_646132, POPTR_717426, POPTR_735866, POPTR_780712, POPTR_831370, POPTR_832274, POPTR_836303